AGORA2 Actinomyces ihuae DSM 100538: Vitamin B6 metabolism
Organism: Actinomyces ihuae DSM 100538
4 reactions and 6 genes.

reaction | equation | compartment | EC | gene rule | PMID
E4PD: Erythrose 4-phosphate dehydrogenase | D-Erythrose 4-phosphate + Water + Nicotinamide adenine dinucleotide <=> 4-Phospho-D-erythronate + 2 proton + Nicotinamide adenine dinucleotide - reduced | cytosol | 1.2.1.72 | GCF_001457875__.RAST.CDS.765 | -
PLPS: Pyridoxine biosynthesis glutamine amidotransferase | Glyceraldehyde 3-phosphate + L-glutamine + D-ribulose 5-phosphate(2-) => L-glutamate + 3 Water + proton + hydrogenphosphate + Pyridoxal 5-phosphate | cytosol | 2.4.2.- | GCF_001457875__.RAST.CDS.894 or GCF_001457875__.RAST.CDS.895 | -
OHPBAT: O-Phospho-4-hydroxy-L-threonine:2-oxoglutarate aminotransferase | L-glutamate + 2-Oxo-3-hydroxy-4-phosphobutanoate <=> 2-Oxoglutarate + O-Phospho-4-hydroxy-L-threonine | cytosol | 2.6.1.52 | GCF_001457875__.RAST.CDS.1400 | -
4HTHRS: 4-Hydroxy-L-threonine synthase | Water + O-Phospho-4-hydroxy-L-threonine => 4-Hydroxy-L-threonine + hydrogenphosphate | cytosol | 4.2.3.1 | GCF_001457875__.RAST.CDS.322 or GCF_001457875__.RAST.CDS.1038 | -

Genes: GCF_001457875__.RAST.CDS.322, GCF_001457875__.RAST.CDS.1038, GCF_001457875__.RAST.CDS.765, GCF_001457875__.RAST.CDS.1400, GCF_001457875__.RAST.CDS.894, GCF_001457875__.RAST.CDS.895